Salicylic acid signaling

Organism: Vigna unguiculata
Source: Plant Reactome R-VUN-6788019

Inferred computationally, by protein orthology, from the curated rice pathway; names of forms and residue numbers follow that pathway's proteins.

Parent pathway: Hormone signaling, transport, and metabolism

Steps (the source gives no order; links and order are inferred where one step's product is used by another):

Reaction 1: Formation of EDS1/PAD4 complex
Reaction: Homologues of PAD4/EDS1 (OS11G0195500) + Homologues of PAD4/EDS1 (Os09g0392100) -> EDS1/PAD4 complex
Takes place in: cytosol
Activated by: ST
Where:
  Homologues of PAD4/EDS1 (OS11G0195500) = any of Vigun09g118000.v1.2, Vigun03g061000.v1.2
  Homologues of PAD4/EDS1 (Os09g0392100) = any of Vigun09g080600.v1.2, Vigun09g080700.v1.2
  EDS1/PAD4 complex = complex of Homologues of PAD4/EDS1 (OS11G0195500), Homologues of PAD4/EDS1 (Os09g0392100)
  ST = salicylate
Next: step 2

Reaction 2: Nuclear uptake of EDs1/PAD4 complex
Reaction: EDS1/PAD4 complex [cytosol] -> EDS1/PAD4 complex [nucleoplasm]
Next: step 3

Reaction 3: Transcription of ICS1(Os09g0361500)
Outputs: Vigun10g059800.v1.2
Takes place in: nucleoplasm
Activated by: activated CaM/CBP60g/SARD1 complex | EDS1/PAD4 complex | CPK5/Ca2+/WRKY complex
Negative regulators: activated CaM/CBP60a complex
Where:
  activated CaM/CBP60g/SARD1 complex = complex of Homologues of Os02g0177800, Homologues of OS01G0134700, CaM/Ca2+
  Homologues of Os02g0177800 = any of Vigun03g114800.v1.2, Vigun03g380800.v1.2, Vigun06g207900.v1.2
  Homologues of OS01G0134700 = any of Vigun04g024100.v1.2, Vigun03g015500.v1.2
  CaM/Ca2+ = complex of Ca2+, Ghost homologue of CaM
  activated CaM/CBP60a complex = complex of Vigun03g327600.v1.2, CaM/Ca2+
  CPK5/Ca2+/WRKY complex = complex of CPK5/Ca2+ complex, Homologues of Os06g0649000
  CPK5/Ca2+ complex = complex of Vigun08g224400.v1.2, Ca2+
  Homologues of Os06g0649000 = any of Vigun08g045400.v1.2, Vigun10g195700.v1.2, Vigun05g298900.v1.2, Vigun09g215300.v1.2

Reaction 4: Transcription of WRKY 13
Outputs: Vigun05g207000.v1.2
Takes place in: nucleoplasm
Next: step 5

Reaction 5: Transcription of WRKY42
Outputs: Vigun08g065100.v1.2
Takes place in: nucleoplasm
Negative regulators: Vigun05g207000.v1.2

Reaction 6: SSN2 binds TGA/activated NPR1
Reaction: Vigun01g003450.v1.2 + TGA/activated NPR1 -> TGA/NPR1/SSN2 complex
Takes place in: nucleoplasm
Where:
  TGA/activated NPR1 = complex of activated NPR1/NH1, TGA2/4 like
  activated NPR1/NH1 = complex of Ghost homologue of OsNH1/NPR1 like (OS01G0194300), Cu2+, salicylate
  TGA2/4 like = any of Homologues of OS03G0318600, Homologues of OS01G0859500
  Homologues of OS03G0318600 = any of Vigun01g106800.v1.2, Vigun07g294200.v1.2, Vigun11g012600.v1.2
  Homologues of OS01G0859500 = any of Vigun11g127200.v1.2, Vigun05g236400.v1.2
  TGA/NPR1/SSN2 complex = complex of TGA/activated NPR1, Vigun01g003450.v1.2

Reaction 7: Transcription of HSF1
Outputs: Homologues of HSF1 (Os04g0568700)
Takes place in: nucleoplasm
Activated by: Phosphorylated WRKY 45
Where:
  Homologues of HSF1 (Os04g0568700) = any of Vigun07g033700.v1.2, Vigun01g114400.v1.2

Reaction 8: Cu2+ Salicylic acid activate NPR3/NPR4
Reaction: Homologues of OsNH3/OsNH2/NPR3/NPR4 Like (OS01G0767900) + Cu2+ + ST -> activated NPR3/NPR4
Takes place in: cytosol
Where:
  Homologues of OsNH3/OsNH2/NPR3/NPR4 Like (OS01G0767900) = any of Vigun06g143000.v1.2, Vigun08g190000.v1.2
  activated NPR3/NPR4 = complex of Cu2+, ST, Homologues of OsNH3/OsNH2/NPR3/NPR4 Like (OS01G0767900)

Reaction 9: SA binds and activates OsMPK6
Reaction: ST + Homologues of MPK6(Os10g0533600) -> activated MPK6
Takes place in: cytosol
Where:
  Homologues of MPK6(Os10g0533600) = any of Vigun03g041800.v1.2, Vigun02g178100.v1.2
  activated MPK6 = complex of ST, Homologues of MPK6(Os10g0533600)

Reaction 10: Homologous recombination DNA repair (BRCA2A like)
Reaction: Vigun06g005700.v1.2 + DNA breakage -> Homologous recombination/ DNA repair
Takes place in: nucleoplasm

Reaction 11: Homologous recombiantion DNA repair (RAD51)
Reaction: Vigun03g402100.v1.2 + DNA breakage -> Homologous recombination/ DNA repair
Takes place in: nucleoplasm
Activated by: salicylate

Participating genes (32): Vigun01g003450.v1.2, Vigun01g106800.v1.2, Vigun01g114400.v1.2, Vigun02g178100.v1.2, Vigun03g015500.v1.2, Vigun03g041800.v1.2, Vigun03g061000.v1.2, Vigun03g114800.v1.2, Vigun03g327600.v1.2, Vigun03g380800.v1.2, Vigun03g402100.v1.2, Vigun04g024100.v1.2, Vigun05g207000.v1.2, Vigun05g236400.v1.2, Vigun05g298900.v1.2, Vigun06g005700.v1.2, Vigun06g143000.v1.2, Vigun06g207900.v1.2, Vigun07g033700.v1.2, Vigun07g294200.v1.2, Vigun08g045400.v1.2, Vigun08g065100.v1.2, Vigun08g190000.v1.2, Vigun08g224400.v1.2, Vigun09g080600.v1.2, Vigun09g080700.v1.2, Vigun09g118000.v1.2, Vigun09g215300.v1.2, Vigun10g059800.v1.2, Vigun10g195700.v1.2, Vigun11g012600.v1.2, Vigun11g127200.v1.2